# Phvul.005G115500 targets

Organism: Phaseolus vulgaris
Source: PlantRegMap
Method: promoter scan with the factor's binding motif, no further support

Genes with the motif in their promoter (279):
Phvul.001G168000, Phvul.011G068700, Phvul.001G136700, Phvul.006G110200, Phvul.005G000200, Phvul.010G121200, Phvul.005G180200, Phvul.009G186300, Phvul.008G259700, Phvul.007G021200, Phvul.010G120300, Phvul.006G159900, Phvul.003G294800, Phvul.003G281000, Phvul.008G157300, Phvul.008G192600, Phvul.002G102200, Phvul.006G122000, Phvul.007G064700, Phvul.009G124700, Phvul.004G158900, Phvul.007G187000, Phvul.010G016600, Phvul.007G007600, Phvul.007G215400,
Phvul.004G069600, Phvul.002G007600, Phvul.002G232600, Phvul.001G090200, Phvul.003G023600, Phvul.005G040400, Phvul.003G128100, Phvul.003G004100, Phvul.010G057600, Phvul.009G210900, Phvul.004G080400, Phvul.001G231600, Phvul.001G060300, Phvul.008G143500, Phvul.005G096300, Phvul.009G242700, Phvul.011G000900, Phvul.002G124300, Phvul.001G261400, Phvul.003G273400, Phvul.008G047100, Phvul.007G017700, Phvul.005G186100, Phvul.010G019900, Phvul.006G024500,
Phvul.008G202700, Phvul.004G062400, Phvul.002G091200, Phvul.010G034800, Phvul.008G181700, Phvul.011G196600, Phvul.008G082400, Phvul.005G079300, Phvul.003G035700, Phvul.001G089200, Phvul.010G092300, Phvul.009G065200, Phvul.002G107700, Phvul.005G168400, Phvul.008G168300, Phvul.006G066300, Phvul.004G095700, Phvul.009G164400, Phvul.002G031800, Phvul.010G001800, Phvul.003G119500, Phvul.010G094100, Phvul.010G017300, Phvul.003G235500, Phvul.008G007500,
Phvul.009G225300, Phvul.003G006600, Phvul.008G057300, Phvul.009G147400, Phvul.007G003900, Phvul.001G129000, Phvul.009G028900, Phvul.001G215600, Phvul.006G004800, Phvul.007G191000, Phvul.009G088400, Phvul.007G046500, Phvul.008G164100, Phvul.005G013700, Phvul.009G234800, Phvul.002G084900, Phvul.010G020400, Phvul.001G216600, Phvul.001G211900, Phvul.001G175500, Phvul.003G107400, Phvul.002G175200, Phvul.007G209400, Phvul.002G077000, Phvul.008G231500,
Phvul.009G009000, Phvul.008G021900, Phvul.009G068400, Phvul.001G137100, Phvul.003G189600, Phvul.011G021500, Phvul.004G112500, Phvul.001G123800, Phvul.005G102800, Phvul.003G293600, Phvul.002G051500, Phvul.008G203500, Phvul.008G008400, Phvul.002G268100, Phvul.003G240300, Phvul.011G088800, Phvul.007G078100, Phvul.010G057500, Phvul.001G171600, Phvul.002G098300, Phvul.003G121900, Phvul.009G125000, Phvul.007G033400, Phvul.008G165900, Phvul.002G007800,
Phvul.009G137300, Phvul.005G135100, Phvul.003G161500, Phvul.006G090500, Phvul.003G282700, Phvul.011G115900, Phvul.003G014700, Phvul.002G220200, Phvul.005G069200, Phvul.011G011600, Phvul.001G133200, Phvul.009G105800, Phvul.003G152300, Phvul.002G052600, Phvul.009G262400, Phvul.010G120600, Phvul.003G150700, Phvul.002G269200, Phvul.003G227300, Phvul.010G163300, Phvul.009G153100, Phvul.010G134100, Phvul.005G170900, Phvul.003G251100, Phvul.002G218900,
Phvul.004G086000, Phvul.011G187300, Phvul.003G010200, Phvul.003G289000, Phvul.011G152600, Phvul.001G263500, Phvul.007G264300, Phvul.002G322600, Phvul.001G185300, Phvul.002G214200, Phvul.007G273300, Phvul.008G205800, Phvul.008G022800, Phvul.009G246500, Phvul.005G110100, Phvul.002G327500, Phvul.002G164000, Phvul.003G160100, Phvul.007G046900, Phvul.008G118800, Phvul.009G071300, Phvul.001G022400, Phvul.004G040300, Phvul.007G097100, Phvul.011G064100,
Phvul.002G245100, Phvul.009G072900, Phvul.005G096900, Phvul.003G205700, Phvul.003G185000, Phvul.008G255700, Phvul.009G105200, Phvul.006G105900, Phvul.005G000100, Phvul.008G173400, Phvul.003G105200, Phvul.002G031900, Phvul.009G191200, Phvul.007G227900, Phvul.001G068300, Phvul.002G206900, Phvul.003G193500, Phvul.003G221400, Phvul.002G282100, Phvul.009G113300, Phvul.004G020700, Phvul.008G169700, Phvul.005G055600, Phvul.004G051700, Phvul.001G215500,
Phvul.005G184900, Phvul.002G265500, Phvul.001G022300, Phvul.010G095100, Phvul.009G050800, Phvul.010G057400, Phvul.005G054000, Phvul.001G267700, Phvul.007G032400, Phvul.007G269500, Phvul.008G290700, Phvul.009G067400, Phvul.006G005500, Phvul.005G112400, Phvul.001G059500, Phvul.003G260400, Phvul.007G059300, Phvul.005G171000, Phvul.002G333100, Phvul.007G140700, Phvul.002G104200, Phvul.010G050600, Phvul.003G056300, Phvul.006G005600, Phvul.008G090600,
Phvul.006G171800, Phvul.006G068200, Phvul.010G129700, Phvul.003G258300, Phvul.003G291500, Phvul.002G309000, Phvul.005G049300, Phvul.001G067800, Phvul.006G131200, Phvul.008G219500, Phvul.001G249100, Phvul.008G107600, Phvul.007G007400, Phvul.009G077500, Phvul.002G262700, Phvul.008G099700, Phvul.003G010900, Phvul.007G264800, Phvul.004G022700, Phvul.011G164600, Phvul.004G040900, Phvul.003G217800, Phvul.004G082700, Phvul.001G148700, Phvul.003G060000,
Phvul.009G162500, Phvul.010G113600, Phvul.007G242000, Phvul.011G039400, Phvul.004G022600, Phvul.002G326400, Phvul.007G241000, Phvul.008G075600, Phvul.006G031800, Phvul.009G253300, Phvul.009G107400, Phvul.011G094200, Phvul.003G089800, Phvul.011G004300, Phvul.004G077200, Phvul.007G037400, Phvul.004G094400, Phvul.009G082000, Phvul.006G182000, Phvul.001G089500, Phvul.007G276100, Phvul.003G029300, Phvul.008G083900, Phvul.003G079100, Phvul.011G135700,
Phvul.008G268300, Phvul.001G111600, Phvul.011G005500, Phvul.007G017100
